MapMan bin: Protein modification > phosphorylation > TKL protein kinase superfamily > protein kinase (LRK10-1-like)
Species: Beta vulgaris
Database: MapMan bin assignment (PLAZA 5.0)
Identifier: 18.4.1.20
Parent bin: Protein modification > phosphorylation > TKL protein kinase superfamily

Genes assigned to this bin (9):
EL10Ac2g04545, EL10Ac3g06907, EL10Ac5g11476, EL10Ac5g11479, EL10Ac6g13126, EL10Ac6g14320, EL10Ac6g14321, EL10Ac9g21484, EL10Ac9g21486
